Pathway: Biosynthesis of various siderophores - Pseudomonas batumici
KEGG pathway pbam00975
Organism: Pseudomonas batumici (Prokaryotes > Bacteria > other Gammaproteobacteria > Pseudomonas)
The steps and any description are KEGG's general ones. This genome's genes are matched to them by orthology.
Only part of this genome's gene assignments is listed here.
Class: Metabolism > Biosynthesis of other secondary metabolites

Reactions:
  Links L-Aspartate 4-semialdehyde and L-2,4-Diaminobutanoate. L-Glutamate + L-Aspartate 4-semialdehyde <=> 2-Oxoglutarate + L-2,4-Diaminobutanoate (R06977, EC 2.6.1.76). Catalysed by diaminobutyrate-2-oxoglutarate transaminase: NUH87_01615.
